Coenzyme A biosynthesis in Crenobacter luteus

Class: Cofactor biosynthesis. Proteins placed by automatic annotation (unreviewed entries).

Sub-pathway: CoA from (R)-pantothenate
Step 1 of 5: pantothenate kinase (EC 2.7.1.33). Genes: coaX (AVW16_08620, A0A161R8Y8)
  (R)-pantothenate + ATP = (R)-4'-phosphopantothenate + ADP + H(+) [RHEA:16373]
Step 3 of 5: phosphopantothenoylcysteine decarboxylase (EC 4.1.1.36); phosphopantothenate--cysteine ligase (CTP) (EC 6.3.2.5). Genes: coaBC (AVW16_03555, A0A161SB89)
  N-[(R)-4-phosphopantothenoyl]-L-cysteine + H(+) = (R)-4'-phosphopantetheine + CO2 [RHEA:16793]
  (R)-4'-phosphopantothenate + L-cysteine + CTP = N-[(R)-4-phosphopantothenoyl]-L-cysteine + CMP + diphosphate + H(+) [RHEA:19397]
Step 4 of 5: pantetheine-phosphate adenylyltransferase (EC 2.7.7.3). Genes: coaD (AVW16_10425, A0A161SAJ3)
  (R)-4'-phosphopantetheine + ATP + H(+) = 3'-dephospho-CoA + diphosphate [RHEA:19801]
Step 5 of 5: dephospho-CoA kinase (EC 2.7.1.24). Genes: coaE (AVW16_12100, A0A165F5S6)
  3'-dephospho-CoA + ATP = ADP + CoA + H(+) [RHEA:18245]
